Sphingolipid metabolism in [Faecalitalea] sp. UBA637 (metagenomic species pangenome msp_0160)
Subsystem of Gut microbiome atlas model msp_0160, a genome-scale metabolic model of [Faecalitalea] sp. UBA637 (metagenomic species pangenome msp_0160). It holds 7 reactions.
The model file names no subsystems; reactions are grouped by the subsystem or pathway that their identifiers have in BiGG, VMH, KEGG or MetaCyc, so a group may be only a fragment of its pathway.

reaction | equation | compartment | EC | gene rule | PMID
beta-D-Galactosyl-1,4-beta-D-glucosylceramide galactohydrolase | H2O + LacCer -> beta D-Galactose + Glucocerebroside | cytosol | 3.2.1.23 | - | -
D-Glucosyl-N-acylsphingosine glucohydrolase | H2O + Glucocerebroside -> D-Glucose + Ceramide | cytosol | 3.2.1.45 | - | -
Acylneuraminyl hydrolase | H2O + GM4 -> Neu5Ac + Cerebroside | cytosol | 3.2.1.18 | - | -
N-acylsphingosine amidohydrolase | H2O + Dihydroceramide -> Carboxylic acid + Sphinganine | cytosol | 3.5.1.23 | - | -
Phytoceramide amidohydrolase | H2O + Ceramide II -> Carboxylic acid + Phytosphingosine | cytosol | 3.5.1.23 | - | -
Sulfatide sulfohydrolase | H2O + Sulfatide -> Sulfate + H+ + Cerebroside | cytosol | 3.1.6.1, 3.1.6.8 | - | -
beta-D-Galactosyl-1,4-beta-D-glucosylceramide galactohydrolase | H2O + LacCer -> Galactose + Glucocerebroside | cytosol | 3.2.1.23 | - | -